Solute transport > carrier-mediated transport > ZIP family
Oryza sativa Japonica Group, MapMan bin assignment (MapMan store resource 541)

Identifier: 24.2.11
Parent bin: Solute transport > carrier-mediated transport
Child terms with annotated genes: Solute transport > carrier-mediated transport > ZIP family > metal cation transporter (ZIP) (13); Solute transport > carrier-mediated transport > ZIP family > metal cation transporter (ZIP13) (1); Solute transport > carrier-mediated transport > ZIP family > metal cation transporter (IAR) (1); Solute transport > carrier-mediated transport > ZIP family > metal cation transporter (ZTP) (2)

Solute transport > carrier-mediated transport > ZIP family > metal cation transporter (ZIP) (13):
- LOC4339080 (zinc transporter 9-like)
- LOC4338051 (zinc transporter 7-like)
- LOC4333669 (fe(2+) transport protein 1-like)
- LOC4344937 (zinc transporter 4-like)
- LOC4337908 (zinc transporter 6-like)
- LOC4326394 (zinc transporter 1-like)
- LOC4339082 (zinc transporter 5-like)
- LOC4333667 (fe(2+) transport protein 2-like)
- LOC4336971 (zinc transporter 3-like)
- LOC4333098 (zinc transporter 2-like)
- LOC_Os08g42150
- LOC4342782 (zinc transporter 8-like)
- LOC9271816 (zinc transporter 10)

Solute transport > carrier-mediated transport > ZIP family > metal cation transporter (ZIP13) (1):
- LOC4338391 (putative zinc transporter At3g08650)

Solute transport > carrier-mediated transport > ZIP family > metal cation transporter (IAR) (1):
LOC4345792

Solute transport > carrier-mediated transport > ZIP family > metal cation transporter (ZTP) (2):
LOC_Os02g10230 LOC4344407
